Transferases: transferring phosphorus-containing groups (EC 2.7) in the metabolic network rhea_YEAST of Saccharomyces cerevisiae (strain ATCC 204508 / S288c) (Baker's yeast)

- glutamate 5-kinase: ADP + L-glutamyl 5-phosphate <=> ATP + L-glutamate [generic compartment 1]. Genes: PRO1. EC 2.7.2.11
- hydroxyethylthiazole kinase: ADP + H(+) + 4-methyl-5-(2-phosphooxyethyl)-thiazole <=> ATP + 5-(2-hydroxyethyl)-4-methylthiazole [generic compartment 1]. Genes: THI6. EC 2.7.1.50
- homoserine kinase: ADP + O-phospho-L-homoserine + H(+) <=> ATP + L-homoserine [generic compartment 1]. Genes: THR1. EC 2.7.1.39
- NAD(+) kinase: ADP + NADP(+) + H(+) <=> NAD(+) + ATP [generic compartment 1]. Genes: UTR1. EC 2.7.1.23
- phosphooxymethylpyrimidine kinase: 4-amino-2-methyl-5-(diphosphooxymethyl)pyrimidine + ADP <=> 4-amino-2-methyl-5-(phosphooxymethyl)pyrimidine + ATP [generic compartment 1]. Genes: THI20 or THI21. EC 2.7.4.7
- pantothenate kinase: ADP + H(+) + (R)-4'-phosphopantothenate <=> ATP + (R)-pantothenate [generic compartment 1]. Genes: CAB1. EC 2.7.1.33
- pyridoxal kinase: ADP + pyridoxal 5'-phosphate + H(+) <=> ATP + pyridoxal [generic compartment 1]. Genes: BUD16 or BUD17. EC 2.7.1.35
- pyruvate kinase: ADP + H(+) + phosphoenolpyruvate <=> ATP + pyruvate [generic compartment 1]. Genes: CDC19 or PYK2. EC 2.7.1.40
- shikimate kinase: ADP + 3-phosphoshikimate + H(+) <=> ATP + shikimate [generic compartment 1]. Genes: ARO1. EC 2.7.1.71
- thiamine diphosphokinase: AMP + H(+) + thiamine diphosphate <=> ATP + thiamine [generic compartment 1]. Genes: THI80. EC 2.7.6.2
- NADH kinase: ADP + NADPH + H(+) <=> NADH + ATP [generic compartment 1]. Genes: POS5 or YEF1. EC 2.7.1.86
- hexokinase: beta-D-fructose 6-phosphate + ADP + H(+) <=> D-fructose + ATP [generic compartment 1]. Genes: HXK1 or HXK2. EC 2.7.1.1
- L-threonylcarbamoyladenylate synthase: hydrogencarbonate + ATP + L-threonine <=> diphosphate + L-threonylcarbamoyladenylate + H2O [generic compartment 1]. Genes: SUA5. EC 2.7.7.87
- 2-amino-4-hydroxy-6-hydroxymethyldihydropteridine diphosphokinase: AMP + H(+) + (7,8-dihydropterin-6-yl)methyl diphosphate <=> ATP + 6-hydroxymethyl-7,8-dihydropterin [generic compartment 1]. Genes: FOL1. EC 2.7.6.3
- mannose-1-phosphate guanylyltransferase: GTP + alpha-D-mannose 1-phosphate + H(+) <=> GDP-alpha-D-mannose + diphosphate [generic compartment 1]. Genes: PSA1. EC 2.7.7.13
- mevalonate kinase: ADP + H(+) + (R)-5-phosphomevalonate <=> (R)-mevalonate + ATP [generic compartment 1]. Genes: ERG12. EC 2.7.1.36
- 6-phosphofructo-2-kinase: beta-D-fructose 6-phosphate + ATP <=> ADP + H(+) + beta-D-fructose 2,6-bisphosphate [generic compartment 1]. Genes: PFK26 or PFK27 or YLR345W. EC 2.7.1.105
- phosphomevalonate kinase: ADP + (R)-5-diphosphomevalonate <=> ATP + (R)-5-phosphomevalonate [generic compartment 1]. Genes: ERG8. EC 2.7.4.2
- sphingosine kinase: (4R)-hydroxysphinganine 1-phosphate + ADP + H(+) <=> (4R)-hydroxysphinganine + ATP [generic compartment 1]. Genes: LCB4 or LCB5. EC 2.7.1.91
- [RNA-polymerase]-subunit kinase: [DNA-directed RNA polymerase] + ATP <=> phospho-[DNA-directed RNA polymerase] + ADP [generic compartment 1]. Genes: SGV1 or SSN3 or CTK1 or KIN28. EC 2.7.11.23
- mitogen-activated protein kinase kinase: L-tyrosyl-[protein] + ATP <=> rheaG:10137 + ADP [generic compartment 1]. Genes: KNS1 or MCK1 or MKK1 or MKK2 or MPS1 or PBS2 or RAD53 or STE7 or YAK1. EC 2.7.12.2, 2.7.12.1
- polynucleotide adenylyltransferase: RNA(n) + ATP <=> diphosphate + RNA(n)-3'-adenine ribonucleotide [generic compartment 1]. Genes: PAP2 or PAP1 or TRF5. EC 2.7.7.19
- CDP-diacylglycerol--inositol 3-phosphatidyltransferase: CMP + a 1,2-diacyl-sn-glycero-3-phospho-(1D-myo-inositol) <=> a CDP-1,2-diacyl-sn-glycerol + myo-inositol [generic compartment 1]. Genes: PIS1. EC 2.7.8.11
- holo-[acyl-carrier-protein] synthase: holo-[ACP] + adenosine 3',5'-bisphosphate <=> apo-[ACP] + CoA [generic compartment 1]. Genes: LYS5 or PPT2. EC 2.7.8.7
- phosphatidylinositol 3-kinase: ADP + a 1,2-diacyl-sn-glycero-3-phospho-(1D-myo-inositol-3-phosphate) <=> a 1,2-diacyl-sn-glycero-3-phospho-(1D-myo-inositol) + ATP [generic compartment 1]. Genes: VPS34. EC 2.7.1.137
- dolichol kinase: CDP + a di-trans,poly-cis-dolichyl phosphate <=> CTP + a di-trans,poly-cis-dolichol [generic compartment 1]. Genes: DOLK_YEAST. EC 2.7.1.108
- UDP-N-acetylglucosamine--dolichyl-phosphate N-acetylglucosaminephosphotransferase: UDP-N-acetyl-alpha-D-glucosamine + a di-trans,poly-cis-dolichyl phosphate <=> UMP + an N-acetyl-alpha-D-glucosaminyl-diphospho-di-trans,poly-cis-dolichol [generic compartment 1]. Genes: ALG7. EC 2.7.8.15
- nucleoside-triphosphate--adenylate kinase: ADP + a ribonucleoside 5'-diphosphate <=> AMP + a ribonucleoside 5'-triphosphate [generic compartment 1]. Genes: ADK2. EC 2.7.4.10
- CCA tRNA nucleotidyltransferase: a tRNA precursor + 2 CTP + ATP <=> a tRNA with a 3' CCA end + 3 diphosphate [generic compartment 1]. Genes: CCA1. EC 2.7.7.72
- phosphatidate cytidylyltransferase: CTP + a 1,2-diacyl-sn-glycero-3-phosphate <=> diphosphate + a CDP-1,2-diacyl-sn-glycerol [generic compartment 1]. Genes: CDS1 or TAM41. EC 2.7.7.41
- CDP-diacylglycerol--serine O-phosphatidyltransferase: CMP + a 1,2-diacyl-sn-glycero-3-phospho-L-serine <=> a CDP-1,2-diacyl-sn-glycerol + L-serine [generic compartment 1]. Genes: CHO1. EC 2.7.8.8
- non-specific serine/threonine protein kinase: O-phospho-L-seryl-[protein] + ADP <=> L-seryl-[protein] + ATP [generic compartment 1]. Genes: AKL1 or ALK1 or ALK2 or ARK1 or ATG1 or TEL1 or MEC1 or AURK_YEAST or BCK1 or BUB1 or BUD32 or SGV1 or CAK1 or CBK1 or CDC15 or CDC5 or CDC7 or CDC28 or CHK1 or CLA4 or CKA1 or CKA2 or DBF20 or DBF2 or DUN1 or ELM1 or ENV7 or FMP48 or FPK1 or FRK1 or FUS3 or GCN2 or GIN4 or SAT4 or HAL5 or HOG1 or HRK1 or HRR25 or HSL1 or IKS1 or IME2 or IRE1 or ISR1 or TPK1 or TPK2 or TPK3 or YCK1 or YCK2 or YCK3 or CMK1 or CMK2 or KCC4 or KDX1 or KIC1 or KIN1 or KIN2 or KIN3 or KIN4 or KIN82 or KKQ8 or KNS1 or PKC1 or KSP1 or KSS1 or MCK1 or MEK1 or MKK1 or MKK2 or MPS1 or MRK1 or NNK1 or NPR1 or PBS2 or PHO85 or PKH1 or PKH2 or PKH3 or PRK1 or PRR1 or PRR2 or PSK1 or PSK2 or PTK1 or PTK2 or RAD53 or RCK1 or RCK2 or RIM11 or RIM15 or RIO1 or RIO2 or RTK1 or SAK1 or SCH9 or SKM1 or SKS1 or SKY1 or SLT2 or SMK1 or SNF1 or SPS1 or SSK22 or SSK2 or SSN3 or STE11 or STE20 or STE7 or SWE1 or TDA1 or TOR1 or TOR2 or TOS3 or VHS1 or VPS15 or YAK1 or YGK3 or YPL150W or YPK1 or YPK2 or YPK3. EC 2.7.11.1, 2.7.11.22, 2.7.11.24, 2.7.12.2
- nucleoside-diphosphate kinase: ADP + a ribonucleoside 5'-triphosphate <=> ATP + a ribonucleoside 5'-diphosphate [generic compartment 1]. Genes: YNK1. EC 2.7.4.6
- ATP-polyphosphate phosphotransferase: [phosphate](n+1) + ADP <=> [phosphate](n) + ATP [generic compartment 1]. Genes: VTC4. EC 2.7.4.1
- 1-phosphatidylinositol 4-kinase: a 1,2-diacyl-sn-glycero-3-phospho-(1D-myo-inositol 4-phosphate) + ADP <=> a 1,2-diacyl-sn-glycero-3-phospho-(1D-myo-inositol) + ATP [generic compartment 1]. Genes: TOR2 or LSB6 or PIK1 or STT4. EC 2.7.1.67
- DNA-directed RNA polymerase: RNA(n) + a ribonucleoside 5'-triphosphate <=> diphosphate + RNA(n+1) [generic compartment 1]. Genes: RPA190 or RPA135 or RPO21 or RPB2 or RPO31 or RET1 or RPO41. EC 2.7.7.6
- DNA-directed DNA polymerase: diphosphate + DNA(n+1) <=> DNA(n) + a 2'-deoxyribonucleoside 5'-triphosphate [generic compartment 1]. Genes: POL4 or POL5 or POL31 or POL3 or POL2 or MIP1 or POL1 or REV3 or RAD30 or EST2 or YAR009C or YBL005W-B or YBR012W-B or YBL100W-B or YCL019W or YDR098C-B or YDR210C-D or YDR261C-D or YDR316W-B or YDR365W-B or YDR034C-D or YDR210W-B or YDR261W-B or YER138C or YER160C or YFL002W-A or YGR027W-B or YGR038C-B or YGR161C-D or YG21B_YEAST or YGR161W-B or YGR109W-B or YHR214C-B or YHL009W-B or YIL082W-A or YJR027W or YJR029W or YJL113W or YLR035C-A or YLR157C-B or YLR227W-B or YL14B_YEAST or YLR410W-B or YL22B_YEAST or YML045W or YML039W or YMR045C or YMR050C or YNL284C-B or YNL054W-B or YOL103W-B or YOR142W-B or YOR192C-B or YOR343W-B or YPL257W-B or YPR137C-B or YPR158W-B or YPR158C-D or YPL060C-A. EC 2.7.7.7, 2.7.7.49
- hexokinase: ADP + a D-hexose 6-phosphate <=> ATP + a D-hexose [generic compartment 1]. Genes: HXK1 or HXK2. EC 2.7.1.1
- [pyruvate dehydrogenase (acetyl-transferring)] kinase: L-seryl-[pyruvate dehydrogenase E1 alpha subunit] + ATP <=> O-phospho-L-seryl-[pyruvate dehydrogenase E1 alpha subunit] + ADP [generic compartment 1]. Genes: PKP1 or PKP2. EC 2.7.11.2
- 2'-phosphotransferase: 2'-phospho-[ligated tRNA] + NAD(+) <=> mature tRNA + nicotinamide + ADP-alpha-D-ribose 1'',2''-cyclic phosphate [generic compartment 1]. Genes: TPT1. EC 2.7.1.160
- diacylglycerol kinase (CTP): CDP + a 1,2-diacyl-sn-glycero-3-phosphate <=> CTP + a 1,2-diacyl-sn-glycerol [generic compartment 1]. Genes: DGK1. EC 2.7.1.174
- cardiolipin synthase (CMP-forming): CMP + a cardiolipin <=> a CDP-1,2-diacyl-sn-glycerol + a 1,2-diacyl-sn-glycero-3-phospho-(1'-sn-glycerol) [generic compartment 1]. Genes: CRLS1_YEAST. EC 2.7.8.41
- diacylglycerol cholinephosphotransferase: CDP-choline + a 1,2-diacyl-sn-glycerol <=> CMP + a 1,2-diacyl-sn-glycero-3-phosphocholine [generic compartment 1]. Genes: CPT1 or EPT1. EC 2.7.8.2
- ethanolaminephosphotransferase: CMP + a 1,2-diacyl-sn-glycero-3-phosphoethanolamine <=> CDP-ethanolamine + a 1,2-diacyl-sn-glycerol [generic compartment 1]. Genes: EPT1. EC 2.7.8.1
- nucleoside-diphosphate kinase: ADP + a 2'-deoxyribonucleoside 5'-triphosphate <=> ATP + a 2'-deoxyribonucleoside 5'-diphosphate [generic compartment 1]. Genes: YNK1. EC 2.7.4.6
- non-specific serine/threonine protein kinase: L-threonyl-[protein] + ATP <=> O-phospho-L-threonyl-[protein] + ADP [generic compartment 1]. Genes: AKL1 or ALK1 or ALK2 or ARK1 or ATG1 or TEL1 or MEC1 or AURK_YEAST or BCK1 or BUB1 or BUD32 or SGV1 or CAK1 or CBK1 or CDC15 or CDC5 or CDC7 or CDC28 or CHK1 or CLA4 or CKA1 or CKA2 or DBF20 or DBF2 or DUN1 or ELM1 or ENV7 or FMP48 or FPK1 or FRK1 or FUS3 or GCN2 or GIN4 or SAT4 or HAL5 or HOG1 or HRK1 or HRR25 or HSL1 or IKS1 or IME2 or IRE1 or ISR1 or TPK1 or TPK2 or TPK3 or YCK1 or YCK2 or YCK3 or CMK1 or CMK2 or KCC4 or KDX1 or KIC1 or KIN1 or KIN2 or KIN3 or KIN4 or KIN82 or KKQ8 or KNS1 or PKC1 or KSP1 or KSS1 or MCK1 or MEK1 or MKK1 or MKK2 or MPS1 or MRK1 or NNK1 or NPR1 or PBS2 or PHO85 or PKH1 or PKH2 or PKH3 or PRK1 or PRR1 or PRR2 or PSK1 or PSK2 or PTK1 or PTK2 or RAD53 or RCK1 or RCK2 or RIM11 or RIM15 or RIO1 or RIO2 or RTK1 or SAK1 or SCH9 or SKM1 or SKS1 or SKY1 or SLT2 or SMK1 or SNF1 or SPS1 or SSK22 or SSK2 or SSN3 or STE11 or STE20 or STE7 or SWE1 or TDA1 or TOR1 or TOR2 or TOS3 or VHS1 or VPS15 or YAK1 or YGK3 or YPL150W or YPK1 or YPK2 or YPK3. EC 2.7.11.1, 2.7.11.22, 2.7.11.24, 2.7.12.2
- protein adenylyltransferase: L-tyrosyl-[protein] + ATP <=> O-(5'-adenylyl)-L-tyrosyl-[protein] + diphosphate [generic compartment 1]. Genes: FMP40. EC 2.7.7.108
- tRNA(His) guanylyltransferase: a 5'-end ribonucleotide-tRNA(His) + GTP + ATP + H2O <=> a 5'-end phospho-guanosine-ribonucleotide-tRNA(His) + 2 diphosphate + AMP [generic compartment 1]. Genes: THG1. EC 2.7.7.79
- guanylate kinase: GMP + ATP <=> GDP + ADP [generic compartment 1]. Genes: GUK1. EC 2.7.4.8
- hydroxymethylpyrimidine kinase: 4-amino-2-methyl-5-(phosphooxymethyl)pyrimidine + ADP + H(+) <=> 4-amino-5-hydroxymethyl-2-methylpyrimidine + ATP [generic compartment 1]. Genes: THI20 or THI21. EC 2.7.1.49
- nicotinate riboside kinase: beta-D-ribosylnicotinate + ATP <=> nicotinate beta-D-ribonucleotide + ADP + H(+) [generic compartment 1]. Genes: NRK1. EC 2.7.1.173, 2.7.1.22
- nicotinate-nucleotide adenylyltransferase: deamido-NAD(+) + diphosphate <=> nicotinate beta-D-ribonucleotide + ATP + H(+) [generic compartment 1]. Genes: NMA1 or NMA2. EC 2.7.7.18, 2.7.7.1
- ethanolamine-phosphate cytidylyltransferase: CDP-ethanolamine + diphosphate <=> CTP + phosphoethanolamine + H(+) [generic compartment 1]. Genes: ECT1. EC 2.7.7.14
- ribosylnicotinamide kinase: beta-nicotinamide D-riboside + ATP <=> ADP + H(+) + beta-nicotinamide D-ribonucleotide [generic compartment 1]. Genes: NRK1. EC 2.7.1.22
- sulfate adenylyltransferase: adenosine 5'-phosphosulfate + diphosphate <=> ATP + H(+) + sulfate [generic compartment 1]. Genes: MET3. EC 2.7.7.4
- sulfate adenylyltransferase (ADP): adenosine 5'-phosphosulfate + phosphate <=> ADP + H(+) + sulfate [generic compartment 1]. Genes: APA1 or APA2. EC 2.7.7.5
- UMP/CMP kinase: UDP + ADP <=> UMP + ATP [generic compartment 1]. Genes: URA6. EC 2.7.4.14
- uridine/cytidine kinase: uridine + ATP <=> ADP + UMP + H(+) [generic compartment 1]. Genes: DAS2 or URK1. EC 2.7.1.48
- 1-phosphatidylinositol-3-phosphate 5-kinase: ADP + a 1,2-diacyl-sn-glycero-3-phospho-(1D-myo-inositol-3,5-bisphosphate) <=> a 1,2-diacyl-sn-glycero-3-phospho-(1D-myo-inositol-3-phosphate) + ATP [generic compartment 1]. Genes: FAB1. EC 2.7.1.150
- phosphatidylinositol-4,5-bisphosphate 3-kinase: ADP + a 1,2-diacyl-sn-glycero-3-phospho-(1D-myo-inositol-3,4,5-trisphosphate) <=> a 1,2-diacyl-sn-glycero-3-phospho-(1D-myo-inositol-4,5-bisphosphate) + ATP [generic compartment 1]. Genes: ARG82. EC 2.7.1.153
- 1-phosphatidylinositol-4-phosphate 5-kinase: a 1,2-diacyl-sn-glycero-3-phospho-(1D-myo-inositol 4-phosphate) + ATP <=> ADP + a 1,2-diacyl-sn-glycero-3-phospho-(1D-myo-inositol-4,5-bisphosphate) [generic compartment 1]. Genes: ITS3_YEAST. EC 2.7.1.68
- ribose-phosphate diphosphokinase: alpha-D-ribofuranose 5-phosphate + ATP <=> 5-phospho-alpha-D-ribose 1-diphosphate + AMP + 3 H(+) [generic compartment 1]. Genes: PRS1 or PRS2 or PRS3 or PRS4 or PRS5. EC 2.7.6.1
- CDP-diacylglycerol--glycerol-3-phosphate 1-phosphatidyltransferase: CMP + a 1,2-diacyl-sn-glycero-3-phospho-(1'-sn-glycero-3'-phosphate) <=> a CDP-1,2-diacyl-sn-glycerol + sn-glycerol 3-phosphate [generic compartment 1]. Genes: PGS1. EC 2.7.8.5
- adenylyl-sulfate kinase: adenosine 5'-phosphosulfate + ATP <=> 3'-phosphoadenylyl sulfate + ADP + H(+) [generic compartment 1]. Genes: MET14. EC 2.7.1.25
- ATP adenylyltransferase: P(1),P(4)-bis(5'-adenosyl) tetraphosphate + phosphate <=> ADP + ATP + H(+) [generic compartment 1]. Genes: APA1 or APA2. EC 2.7.7.53
- adenosine kinase: ADP + AMP + H(+) <=> adenosine + ATP [generic compartment 1]. Genes: ADO1. EC 2.7.1.20
- P(1),P(4)-bis(5'-adenosyl) tetraphosphate + diphosphate <=> 2 ATP + H(+) [generic compartment 1]. Genes: GRS2 or GRS1. EC 2.7.7, 2.7.7.-
- pantetheine-phosphate adenylyltransferase: 3'-dephospho-CoA + diphosphate <=> ATP + H(+) + (R)-4'-phosphopantetheine [generic compartment 1]. Genes: CAB4. EC 2.7.7.3
- choline-phosphate cytidylyltransferase: CDP-choline + diphosphate <=> CTP + H(+) + phosphocholine [generic compartment 1]. Genes: PCT1. EC 2.7.7.15
- dephospho-CoA kinase: 3'-dephospho-CoA + ATP <=> ADP + CoA + H(+) [generic compartment 1]. Genes: CAB5. EC 2.7.1.24
- phosphoglycerate kinase: (2R)-3-phospho-glyceroyl phosphate + ADP <=> ATP + (2R)-3-phosphoglycerate [generic compartment 1]. Genes: PGK1. EC 2.7.2.3
- inositol phosphorylceramide synthase: a 1,2-diacyl-sn-glycerol + a 1D-myo-inositol-1-phospho-N-[(R)-2-hydroxy-very-long-chain fatty acyl]-(R)-4-hydroxysphingoid base <=> an N-(2R-hydroxy-very-long-chain fatty acyl)-(R)-4-hydroxysphingoid base + a 1,2-diacyl-sn-glycero-3-phospho-(1D-myo-inositol) [generic compartment 1]. Genes: AUR1. EC 2.7.1.227
- mannosyl-inositol-phosphoceramide inositolphosphotransferase: a 1,2-diacyl-sn-glycerol + an alpha-D-mannosyl-6-(1D-myo-inositol phospho)-(1<->6)-1D-myo-inositol-1-phospho-N-[(R)-2-hydroxy-very-long-chain fatty acyl]-(R)-4-hydroxysphingoid base <=> an alpha-D-mannosyl-(1<->6)-1D-myo-inositol-1-phospho-N-[(R)-2-hydroxy-very-long-chain fatty acyl]-(R)-4-hydroxysphingoid base + a 1,2-diacyl-sn-glycero-3-phospho-(1D-myo-inositol) [generic compartment 1]. Genes: IPT1. EC 2.7.1.228
- mRNA guanylyltransferase: GTP + a 5'-end diphospho-ribonucleoside in mRNA <=> a 5'-end (5'-triphosphoguanosine)-ribonucleoside in mRNA + diphosphate [generic compartment 1]. Genes: CEG1. EC 2.7.7.50
- glycerol kinase: ADP + sn-glycerol 3-phosphate + H(+) <=> ATP + glycerol [generic compartment 1]. Genes: GUT1. EC 2.7.1.30
- gluconokinase: ADP + 6-phospho-D-gluconate + H(+) <=> D-gluconate + ATP [generic compartment 1]. Genes: YDR248C. EC 2.7.1.12
- UDP-N-acetylglucosamine diphosphorylase: UTP + N-acetyl-alpha-D-glucosamine 1-phosphate + H(+) <=> diphosphate + UDP-N-acetyl-alpha-D-glucosamine [generic compartment 1]. Genes: QRI1. EC 2.7.7.23
- diphosphoinositol-pentakisphosphate 1-kinase: ADP + 1,5-bis(diphospho)-1D-myo-inositol 2,3,4,6-tetrakisphosphate <=> 5-diphospho-1D-myo-inositol 1,2,3,4,6-pentakisphosphate + ATP + H(+) [generic compartment 1]. Genes: VIP1. EC 2.7.4.24
- inositol-hexakisphosphate 5-kinase: ADP + 1,5-bis(diphospho)-1D-myo-inositol 2,3,4,6-tetrakisphosphate <=> 1-diphospho-1D-myo-inositol 2,3,4,5,6-pentakisphosphate + ATP + H(+) [generic compartment 1]. Genes: KCS1. EC 2.7.4.21
- sphingosine kinase: ADP + a sphingoid 1-phosphate <=> a sphingoid base + ATP [generic compartment 1]. Genes: LCB4 or LCB5. EC 2.7.1.91
- inositol-polyphosphate multikinase: ADP + 1D-myo-inositol 1,3,4,5,6-pentakisphosphate + H(+) <=> 1D-myo-inositol 1,4,5,6-tetrakisphosphate + ATP [generic compartment 1]. Genes: ARG82. EC 2.7.1.151
- inositol-pentakisphosphate 2-kinase: 1D-myo-inositol hexakisphosphate + ADP + H(+) <=> 1D-myo-inositol 1,3,4,5,6-pentakisphosphate + ATP [generic compartment 1]. Genes: IPK1. EC 2.7.1.158
- inositol-polyphosphate multikinase: ADP + 1D-myo-inositol 1,4,5,6-tetrakisphosphate + H(+) <=> 1D-myo-inositol 1,4,5-trisphosphate + ATP [generic compartment 1]. Genes: ARG82. EC 2.7.1.151
- 6-phosphofructokinase: beta-D-fructose 6-phosphate + ATP <=> ADP + beta-D-fructose 1,6-bisphosphate + H(+) [generic compartment 1]. Genes: PFK2 or PFK1. EC 2.7.1.11
- D-ribulokinase: ADP + D-ribulose 5-phosphate + H(+) <=> ATP + D-ribulose [generic compartment 1]. Genes: YDR109C. EC 2.7.1.47
- triokinase: ADP + D-glyceraldehyde 3-phosphate + H(+) <=> ATP + D-glyceraldehyde [generic compartment 1]. Genes: DAK1 or DAK2. EC 2.7.1.28
- xylulokinase: ADP + D-xylulose 5-phosphate + H(+) <=> ATP + D-xylulose [generic compartment 1]. Genes: XKS1. EC 2.7.1.17
- inositol-hexakisphosphate 5-kinase: 1D-myo-inositol hexakisphosphate + ATP <=> ADP + 5-diphospho-1D-myo-inositol 1,2,3,4,6-pentakisphosphate [generic compartment 1]. Genes: KCS1. EC 2.7.4.21
- diphosphoinositol-pentakisphosphate 1-kinase: 1D-myo-inositol hexakisphosphate + ATP <=> ADP + 1-diphospho-1D-myo-inositol 2,3,4,5,6-pentakisphosphate [generic compartment 1]. Genes: VIP1. EC 2.7.4.24
- UTP--glucose-1-phosphate uridylyltransferase: UTP + alpha-D-glucose 1-phosphate + H(+) <=> diphosphate + UDP-alpha-D-glucose [generic compartment 1]. Genes: UGP1 or YHL012W. EC 2.7.7.9
- UDP-glucose--hexose-1-phosphate uridylyltransferase: UDP-alpha-D-galactose + alpha-D-glucose 1-phosphate <=> UDP-alpha-D-glucose + alpha-D-galactose 1-phosphate [generic compartment 1]. Genes: GAL7. EC 2.7.7.12
- inositol-trisphosphate 3-kinase: ADP + 1D-myo-inositol 1,3,4,5-tetrakisphosphate + H(+) <=> 1D-myo-inositol 1,4,5-trisphosphate + ATP [generic compartment 1]. Genes: ARG82. EC 2.7.1.127
- sphingosine kinase: sphinganine 1-phosphate + ADP + H(+) <=> sphinganine + ATP [generic compartment 1]. Genes: LCB4 or LCB5. EC 2.7.1.91
- inositol-polyphosphate multikinase: 2 ADP + 1D-myo-inositol 1,3,4,5,6-pentakisphosphate + 2 H(+) <=> 1D-myo-inositol 1,4,5-trisphosphate + 2 ATP [generic compartment 1]. Genes: ARG82. EC 2.7.1.151
- ribokinase: ADP + alpha-D-ribofuranose 5-phosphate <=> D-ribose + ATP + H(+) [generic compartment 1]. Genes: RBK1. EC 2.7.1.15
- N-acetylglucosamine kinase: ADP + N-acetyl-beta-D-glucosamine 6-phosphate + H(+) <=> N-acetyl-D-glucosamine + ATP [generic compartment 1]. Genes: NGK1. EC 2.7.1.59
- uridine/cytidine kinase: CMP + ADP + H(+) <=> cytidine + ATP [generic compartment 1]. Genes: DAS2 or URK1. EC 2.7.1.48
- ADP + D-glucose 6-phosphate + H(+) <=> D-glucose + ATP [generic compartment 1]. Genes: EMI2 or HXK1 or HXK2 or GLK1. EC 2.7.1.2, 2.7.1.1
- galactokinase: ADP + alpha-D-galactose 1-phosphate + H(+) <=> alpha-D-galactose + ATP [generic compartment 1]. Genes: GAL1. EC 2.7.1.6
- riboflavin kinase: ADP + FMN + H(+) <=> ATP + riboflavin [generic compartment 1]. Genes: FMN1. EC 2.7.1.26
- FAD synthase: diphosphate + FAD <=> FMN + ATP + 4 H(+) [generic compartment 1]. Genes: FAD1. EC 2.7.7.2
- acetylglutamate kinase: ADP + N-acetyl-L-glutamyl 5-phosphate <=> ATP + N-acetyl-L-glutamate [generic compartment 1]. Genes: ARG56. EC 2.7.2.8
- aspartate kinase: ADP + 4-phospho-L-aspartate <=> L-aspartate + ATP [generic compartment 1]. Genes: HOM3. EC 2.7.2.4
- adenylate kinase: 2 ADP <=> AMP + ATP [generic compartment 1]. Genes: FAP7 or ADK1. EC 2.7.4.3
- nicotinamide-nucleotide adenylyltransferase: diphosphate + NAD(+) <=> ATP + H(+) + beta-nicotinamide D-ribonucleotide [generic compartment 1]. Genes: NMA1 or NMA2 or POF1. EC 2.7.7.1, 2.7.7.18
- choline kinase: ADP + H(+) + phosphocholine <=> ATP + choline [generic compartment 1]. Genes: EKI1 or CKI1. EC 2.7.1.32
- glycerone kinase: ADP + H(+) + dihydroxyacetone phosphate <=> ATP + dihydroxyacetone [generic compartment 1]. Genes: DAK1 or DAK2. EC 2.7.1.29
- dTMP kinase: ADP + dTDP <=> ATP + dTMP [generic compartment 1]. Genes: CDC8. EC 2.7.4.9
- ethanolamine kinase: ADP + phosphoethanolamine + H(+) <=> ATP + ethanolamine [generic compartment 1]. Genes: EKI1 or CKI1. EC 2.7.1.82
